Peptidoglycan biosynthesis - Mycolicibacterium fluoranthenivorans
KEGG pathway mflu00550
Organism: Mycolicibacterium fluoranthenivorans (Prokaryotes > Bacteria > Actinomycetota > Mycolicibacterium)
Projected from a reference pathway through KEGG orthologs, so not all of it need apply to this organism.
Only part of this genome's gene assignments is listed here.
Class: Metabolism > Glycan biosynthesis and metabolism

Peptidoglycan is a macromolecule made of long aminosugar strands cross-linked by short peptides. It forms the cell wall in bacteria surrounding the cytoplasmic membrane. The glycan strands are typically comprised of repeating N-acetylglucosamine (GlcNAc) and N-acetylmuramic acid (MurNAc) disaccharides. Each MurNAc is linked to a peptide of three to five amino acid residues. Disaccharide subunits are first assembled on the cytoplasmic side of the bacterial membrane on a polyisoprenoid anchor (lipid I and II). Polymerization of disaccharide subunits by transglycosylases and cross-linking of glycan strands by transpeptidases occur on the other side of the membrane. Bacterial cell wall biosynthesis inhibitors form a major class of antibiotics.

Reactions
* UDP-N-acetyl-alpha-D-glucosamine => UDP-N-acetyl-3-(1-carboxyvinyl)-D-glucosamine. Phosphoenolpyruvate + UDP-N-acetyl-alpha-D-glucosamine <=> UDP-N-acetyl-3-(1-carboxyvinyl)-D-glucosamine + Orthophosphate (R00660, EC 2.5.1.7). Catalysed by UDP-N-acetylglucosamine 1-carboxyvinyltransferase: murA (HZU40_27715).
* UDP-N-acetyl-3-(1-carboxyvinyl)-D-glucosamine => UDP-N-acetylmuramate. UDP-N-acetylmuramate + NAD+ <=> UDP-N-acetyl-3-(1-carboxyvinyl)-D-glucosamine + NADH + H+ (R03191, EC 1.3.1.98). Catalysed by UDP-N-acetylmuramate dehydrogenase: HZU40_08870.
* MurAc(oyl-L-Ala-D-gamma-Glu-L-Lys-D-Ala-D-Ala)-diphospho-undecaprenol => Undecaprenyl-diphospho-N-acetylmuramoyl-(N-acetylglucosamine)-L-alanyl-gamma-D-glutamyl-L-lysyl-D-alanyl-D-alanine. MurAc(oyl-L-Ala-D-gamma-Glu-L-Lys-D-Ala-D-Ala)-diphospho-undecaprenol + UDP-N-acetyl-alpha-D-glucosamine <=> Undecaprenyl-diphospho-N-acetylmuramoyl-(N-acetylglucosamine)-L-alanyl-gamma-D-glutamyl-L-lysyl-D-alanyl-D-alanine + UDP (R05662, EC 2.4.1.227). Catalysed by UDP-N-acetylglucosamine--N-acetylmuramyl-(pentapeptide) pyrophosphoryl-undecaprenol N-acetylglucosamine transferase: murG (HZU40_24015).
* Undecaprenyl-diphospho-N-acetylmuramoyl-(N-acetylglucosamine)-L-alanyl-gamma-D-glutamyl-L-lysyl-D-alanyl-D-alanine => Undecaprenyl-diphospho-N-acetylmuramoyl-(N-acetylglucosamine)-L-alanyl-D-isoglutaminyl-L-lysyl-D-alanyl-D-alanine. ATP + Undecaprenyl-diphospho-N-acetylmuramoyl-(N-acetylglucosamine)-L-alanyl-gamma-D-glutamyl-L-lysyl-D-alanyl-D-alanine + Ammonia <=> ADP + Orthophosphate + Undecaprenyl-diphospho-N-acetylmuramoyl-(N-acetylglucosamine)-L-alanyl-D-isoglutaminyl-L-lysyl-D-alanyl-D-alanine (R05030, EC 6.3.5.13). Catalysed by lipid II isoglutaminyl synthase (glutamine-hydrolysing): HZU40_01215.
* Undecaprenyl-diphospho-N-acetylmuramoyl-L-alanyl-D-glutamyl-meso-2,6-diaminopimeloyl-D-alanyl-D-alanine => Undecaprenyl-diphospho-N-acetylmuramoyl-(N-acetylglucosamine)-L-alanyl-D-glutamyl-meso-2,6-diaminopimeloyl-D-alanyl-D-alanine. Undecaprenyl-diphospho-N-acetylmuramoyl-L-alanyl-D-glutamyl-meso-2,6-diaminopimeloyl-D-alanyl-D-alanine + UDP-N-acetyl-alpha-D-glucosamine <=> Undecaprenyl-diphospho-N-acetylmuramoyl-(N-acetylglucosamine)-L-alanyl-D-glutamyl-meso-2,6-diaminopimeloyl-D-alanyl-D-alanine + UDP (R05032, EC 2.4.1.227). Catalysed by UDP-N-acetylglucosamine--N-acetylmuramyl-(pentapeptide) pyrophosphoryl-undecaprenol N-acetylglucosamine transferase: murG.
* UDP-N-acetyl-alpha-D-muramoyl-L-alanyl-L-glutamate => UDP-N-acetylmuramoyl-L-alanyl-D-glutamate. ATP + UDP-N-acetyl-alpha-D-muramoyl-L-alanyl-L-glutamate + H2O <=> AMP + Diphosphate + UDP-N-acetylmuramoyl-L-alanyl-D-glutamate (R12271, EC 5.1.1.23). Catalysed by UDP-N-acetyl-alpha-D-muramoyl-L-alanyl-L-glutamate epimerase: HZU40_18525.
* UDP-N-acetyl-3-(1-carboxyvinyl)-D-glucosamine => UDP-N-acetylmuramate. UDP-N-acetylmuramate + NADP+ <=> UDP-N-acetyl-3-(1-carboxyvinyl)-D-glucosamine + NADPH + H+ (R03192, EC 1.3.1.98). Catalysed by UDP-N-acetylmuramate dehydrogenase: HZU40_08870.

Other genes on the map
* pbpA (HZU40_02765): penicillin-binding protein A [K05364]
* HZU40_13165: M15 family metallopeptidase [K07260; EC 3.4.17.14]
